A KEGG organism pathway
Organism: Ursus americanus (American black bear) (Eukaryotes > Animals > Mammals > Carnivora)
The steps and any description are KEGG's general ones. This genome's genes are matched to them by orthology.

[Interactions and regulation (reference wiring, genes placed by orthology)]
L-Glutamate activates GRIA1 group (GRIA1, GRIA2, GRIA3, GRIA4) and GRM1/GRM5.
GRM1/GRM5 activates GNAQ.
GNAQ activates PLCB3 group (PLCB3, PLCB1, PLCB4, PLCB2).
PLCB3 group activates Diacylglycerol.
Diacylglycerol activates PRKCA/PRKCB/PRKCG.
D-myo-Inositol 1,4,5-trisphosphate activates ITPR1/ITPR2/ITPR3.
Calcium cation activates PRKCA/PRKCB/PRKCG.
2-Arachidonoylglycerol activates CNR1.
CNR1 activates GNAI1 group (GNAI1, GNAI3, GNAI2, GNAO1, GNB1, GNB2, GNB3, GNB4, GNB5, GNG2, GNG3, GNG4, GNG5, GNG7, GNG8, GNG10, GNG11, GNG14, GNG12, GNG13, GNGT1, GNGT2, 123787748 [GNG5], 123776695 [GNG10]).
GNAI1 group activates KCNJ3 group (KCNJ3, KCNJ6, KCNJ9, KCNJ5) and MAPK3 group (MAPK3, MAPK1, MAPK10, MAPK9, MAPK8, MAPK13, MAPK14, MAPK12, MAPK11).
GNAI1 group inhibits CACNA1A/CACNA1B and ADCY1 group (ADCY1, ADCY2, ADCY3, ADCY4, ADCY5, ADCY6, ADCY7, ADCY8, ADCY9).
Anandamide activates CNR1.
ADCY1 group activates 3',5'-Cyclic AMP.
3',5'-Cyclic AMP activates PRKACB/PRKACA.
2-Arachidonoylglycerol is linked to CNR1 (relation type not given).
CNR1 is linked to GNAI1 group (relation type not given).
GNAI1 group is linked to ADCY1 group (relation type not given).
ADCY1 group is linked to 3',5'-Cyclic AMP (relation type not given).
3',5'-Cyclic AMP is linked to PRKACB/PRKACA (relation type not given).
PRKACB/PRKACA inhibits ND1 group (ND1, ND2, ND3, ND4, ND4L, ND5, ND6, NDUFV1, NDUFV2, NDUFV3, NDUFA1, NDUFA2, NDUFA3, COXFA4L2, COXFA4, NDUFA5, NDUFA6, NDUFA7, NDUFA8, NDUFA9, NDUFA10, NDUFAB1, NDUFA11, NDUFA12, NDUFA13, NDUFB1, NDUFB2, NDUFB3, NDUFB4, NDUFB5, NDUFB6, NDUFB7, NDUFB8, NDUFB9, NDUFB10, NDUFB11, NDUFS1, NDUFS2, NDUFS3, NDUFS4, NDUFS5, NDUFS6, NDUFS7, NDUFS8, NDUFC1, NDUFC2, 123787661 [NDUFA1], 123794646 [NDUFA1], 123795955 [NDUFA1], 123798818 [NDUFA1], 123799762 [NDUFA1], 123793221 [NDUFA3], 123780485 [NDUFA4], 123786465 [NDUFA4], 123803761 [NDUFA12], 123778638 [NDUFB1]).
Anandamide is linked to CNR1 (relation type not given).

[Genes]
MGLL (123801975): LOW QUALITY PROTEIN: monoglyceride lipase [K01054; EC 3.1.1.23]
PRKCA (123803224): protein kinase C alpha type isoform X1 [K02677; EC 2.7.11.13]
ND1 (804833): NADH dehydrogenase subunit 1 [K03878; EC 7.1.1.2]
ND2 (804834): NADH dehydrogenase subunit 2 [K03879; EC 7.1.1.2]
ND3 (804845): NADH dehydrogenase subunit 3 [K03880; EC 7.1.1.2]
ND4 (804839): NADH dehydrogenase subunit 4 [K03881; EC 7.1.1.2]
ND4L (804842): NADH dehydrogenase subunit 4L [K03882; EC 7.1.1.2]
ND5 (804837): NADH dehydrogenase subunit 5 [K03883; EC 7.1.1.2]
ND6 (804843): NADH dehydrogenase subunit 6 [K03884; EC 7.1.1.2]
NDUFS1 (123798236): NADH-ubiquinone oxidoreductase 75 kDa subunit, mitochondrial [K03934; EC 7.1.1.2]
NDUFS2 (123783503): NADH dehydrogenase [ubiquinone] iron-sulfur protein 2, mitochondrial [K03935; EC 7.1.1.2]
NDUFS3 (123785035): NADH dehydrogenase [ubiquinone] iron-sulfur protein 3, mitochondrial [K03936; EC 7.1.1.2]
NDUFS4 (123803707): NADH dehydrogenase [ubiquinone] iron-sulfur protein 4, mitochondrial [K03937]
NDUFS5 (123776125): NADH dehydrogenase [ubiquinone] iron-sulfur protein 5 [K03938]
NDUFS6 (123799093): NADH dehydrogenase [ubiquinone] iron-sulfur protein 6, mitochondrial isoform X1 [K03939]
NDUFS7 (123794024): NADH dehydrogenase [ubiquinone] iron-sulfur protein 7, mitochondrial [K03940; EC 7.1.1.2]
NDUFS8 (123778395): NADH dehydrogenase [ubiquinone] iron-sulfur protein 8, mitochondrial isoform X1 [K03941; EC 7.1.1.2]
NDUFV1 (123778416): NADH dehydrogenase [ubiquinone] flavoprotein 1, mitochondrial isoform X1 [K03942; EC 7.1.1.2]
NDUFV2 (123789911): NADH dehydrogenase [ubiquinone] flavoprotein 2, mitochondrial [K03943; EC 7.1.1.2]
NDUFV3 (123777477): NADH dehydrogenase [ubiquinone] flavoprotein 3, mitochondrial isoform X1 [K03944]
NDUFA1 (123785620): NADH dehydrogenase [ubiquinone] 1 alpha subcomplex subunit 1 [K03945]
123787661: NADH dehydrogenase (ubiquinone) 1 alpha subcomplex subunit 1 [K03945]
123794646: NADH dehydrogenase (ubiquinone) 1 alpha subcomplex subunit 1 [K03945]
123795955: NADH dehydrogenase (ubiquinone) 1 alpha subcomplex subunit 1 [K03945]
123798818: NADH dehydrogenase (ubiquinone) 1 alpha subcomplex subunit 1 [K03945]
123799762: NADH dehydrogenase (ubiquinone) 1 alpha subcomplex subunit 1 [K03945]
NDUFA2 (123790272): NADH dehydrogenase [ubiquinone] 1 alpha subcomplex subunit 2 [K03946]
NDUFA3 (123786983): NADH dehydrogenase [ubiquinone] 1 alpha subcomplex subunit 3 [K03947]
123793221: NADH dehydrogenase (ubiquinone) 1 alpha subcomplex subunit 3 [K03947]
123780485: NADH dehydrogenase (ubiquinone) 1 alpha subcomplex subunit 4 [K03948]
123786465: NADH dehydrogenase (ubiquinone) 1 alpha subcomplex subunit 4 [K03948]
COXFA4L2 (123787225): NADH dehydrogenase [ubiquinone] 1 alpha subcomplex subunit 4-like 2 [K03948]
COXFA4 (123789236): cytochrome c oxidase subunit NDUFA4 [K03948]
NDUFA5 (123789009): NADH dehydrogenase [ubiquinone] 1 alpha subcomplex subunit 5 isoform X1 [K03949]
NDUFA6 (123780547): NADH dehydrogenase [ubiquinone] 1 alpha subcomplex subunit 6 [K03950]
NDUFA7 (123777567): NADH dehydrogenase [ubiquinone] 1 alpha subcomplex subunit 7 [K03951]
NDUFA8 (123788004): NADH dehydrogenase [ubiquinone] 1 alpha subcomplex subunit 8 [K03952]
NDUFA9 (123781567): NADH dehydrogenase [ubiquinone] 1 alpha subcomplex subunit 9, mitochondrial isoform X1 [K03953]
NDUFA10 (123790007): NADH dehydrogenase [ubiquinone] 1 alpha subcomplex subunit 10, mitochondrial isoform X1 [K03954]
NDUFAB1 (123778825): acyl carrier protein, mitochondrial [K03955]
NDUFA11 (123779018): NADH dehydrogenase [ubiquinone] 1 alpha subcomplex subunit 11 [K03956]
123778638: NADH dehydrogenase (ubiquinone) 1 beta subcomplex subunit 1 [K03957]
NDUFB1 (123798882): NADH dehydrogenase [ubiquinone] 1 beta subcomplex subunit 1 [K03957]
NDUFB2 (123788874): NADH dehydrogenase [ubiquinone] 1 beta subcomplex subunit 2, mitochondrial [K03958]
NDUFB3 (123798195): NADH dehydrogenase [ubiquinone] 1 beta subcomplex subunit 3 [K03959]
NDUFB4 (123784016): NADH dehydrogenase [ubiquinone] 1 beta subcomplex subunit 4 [K03960]
NDUFB5 (123786415): NADH dehydrogenase [ubiquinone] 1 beta subcomplex subunit 5, mitochondrial [K03961]
NDUFB6 (123781024): NADH dehydrogenase [ubiquinone] 1 beta subcomplex subunit 6 isoform X1 [K03962]
NDUFB7 (123801757): NADH dehydrogenase [ubiquinone] 1 beta subcomplex subunit 7 [K03963]
NDUFB8 (123795870): NADH dehydrogenase [ubiquinone] 1 beta subcomplex subunit 8, mitochondrial [K03964]
NDUFB9 (123797719): NADH dehydrogenase [ubiquinone] 1 beta subcomplex subunit 9 [K03965]
NDUFB10 (123783789): NADH dehydrogenase [ubiquinone] 1 beta subcomplex subunit 10 [K03966]
NDUFC1 (123793273): NADH dehydrogenase [ubiquinone] 1 subunit C1, mitochondrial [K03967]
NDUFC2 (123804239): NADH dehydrogenase [ubiquinone] 1 subunit C2 [K03968]
CNR1 (123798570): cannabinoid receptor 1 [K04277]
CACNA1A (123801736): LOW QUALITY PROTEIN: voltage-dependent P/Q-type calcium channel subunit alpha-1A [K04344]
PRKACB (123795272): cAMP-dependent protein kinase catalytic subunit beta isoform X1 [K04345; EC 2.7.11.11]
PRKACA (123801768): cAMP-dependent protein kinase catalytic subunit alpha [K04345; EC 2.7.11.11]
GNG14 (123777697): putative guanine nucleotide-binding protein G(I)/G(S)/G(O) subunit gamma-14 [K04347]
GNG12 (123795327): guanine nucleotide-binding protein G(I)/G(S)/G(O) subunit gamma-12 [K04347]
MAPK3 (123784602): mitogen-activated protein kinase 3 [K04371; EC 2.7.11.24]
MAPK1 (123795639): mitogen-activated protein kinase 1 [K04371; EC 2.7.11.24]
MAPK10 (123788054): mitogen-activated protein kinase 10 isoform X1 [K04440; EC 2.7.11.24]
MAPK9 (123790496): mitogen-activated protein kinase 9 isoform X1 [K04440; EC 2.7.11.24]
MAPK8 (123800287): mitogen-activated protein kinase 8 isoform X1 [K04440; EC 2.7.11.24]
MAPK13 (123776209): mitogen-activated protein kinase 13 [K04441; EC 2.7.11.24]
MAPK14 (123776212): mitogen-activated protein kinase 14 isoform X1 [K04441; EC 2.7.11.24]
MAPK12 (123803776): mitogen-activated protein kinase 12 [K04441; EC 2.7.11.24]
MAPK11 (123803793): mitogen-activated protein kinase 11 [K04441; EC 2.7.11.24]
GNAO1 (123798421): guanine nucleotide-binding protein G(o) subunit alpha isoform X1 [K04534]
GNB1 (123796116): guanine nucleotide-binding protein G(I)/G(S)/G(T) subunit beta-1 [K04536]
GNB2 (123777259): guanine nucleotide-binding protein G(I)/G(S)/G(T) subunit beta-2 [K04537]
GNB4 (123786411): guanine nucleotide-binding protein subunit beta-4 [K04538]
GNB5 (123801797): guanine nucleotide-binding protein subunit beta-5 isoform X1 [K04539]
GNG3 (123789819): guanine nucleotide-binding protein G(I)/G(S)/G(O) subunit gamma-3 [K04540]
GNG4 (123783123): guanine nucleotide-binding protein G(I)/G(S)/G(O) subunit gamma-4 [K04541]
123787748: guanine nucleotide-binding protein G(I)/G(S)/G(O) subunit gamma-5-like [K04542]
GNG5 (123795269): guanine nucleotide-binding protein G(I)/G(S)/G(O) subunit gamma-5 [K04542]
GNG7 (123793984): guanine nucleotide-binding protein G(I)/G(S)/G(O) subunit gamma-7 [K04543]
GNG8 (123778756): guanine nucleotide-binding protein G(I)/G(S)/G(O) subunit gamma-8 [K04544]
123776695: guanine nucleotide-binding protein G(I)/G(S)/G(O) subunit gamma-10 [K04545]
GNG10 (123803383): guanine nucleotide-binding protein G(I)/G(S)/G(O) subunit gamma-10 [K04545]
GNG11 (123789281): guanine nucleotide-binding protein G(I)/G(S)/G(O) subunit gamma-11 [K04546]
GNG13 (123783660): guanine nucleotide-binding protein G(I)/G(S)/G(O) subunit gamma-13 [K04547]
GNGT1 (123789282): guanine nucleotide-binding protein G(T) subunit gamma-T1 [K04548]
GNGT2 (123802847): guanine nucleotide-binding protein G(I)/G(S)/G(O) subunit gamma-T2 [K04549]
GRM1 (123797395): metabotropic glutamate receptor 1 isoform X1 [K04603]
GRM5 (123792340): metabotropic glutamate receptor 5 isoform X1 [K04604]
GNAI1 (123789354): guanine nucleotide-binding protein G(i) subunit alpha-1 [K04630]
GNAI3 (123795104): guanine nucleotide-binding protein G(i) subunit alpha-3 [K04630]
GNAI2 (123798684): guanine nucleotide-binding protein G(i) subunit alpha-2 [K04630]
GNAQ (123781527): guanine nucleotide-binding protein G(q) subunit alpha isoform X1 [K04634]
CACNA1B (123796292): voltage-dependent N-type calcium channel subunit alpha-1B isoform X1 [K04849]
CACNA1C (123777895): voltage-dependent L-type calcium channel subunit alpha-1C [K04850]
CACNA1D (123798762): voltage-dependent L-type calcium channel subunit alpha-1D isoform X1 [K04851]
CACNA1F (123797184): voltage-dependent L-type calcium channel subunit alpha-1F isoform X1 [K04853]
CACNA1S (123785763): LOW QUALITY PROTEIN: voltage-dependent L-type calcium channel subunit alpha-1S [K04857]
ITPR1 (123799165): inositol 1,4,5-trisphosphate receptor type 1 isoform X1 [K04958]
ITPR2 (123801684): inositol 1,4,5-trisphosphate receptor type 2 [K04959]
ITPR3 (123790908): inositol 1,4,5-trisphosphate receptor type 3 [K04960]
KCNJ3 (123781945): G protein-activated inward rectifier potassium channel 1 [K04997]
KCNJ5 (123783193): G protein-activated inward rectifier potassium channel 4 [K04999]
KCNJ6 (123802678): G protein-activated inward rectifier potassium channel 2 [K05000]
KCNJ9 (123783535): G protein-activated inward rectifier potassium channel 3 [K05002]
GABRA3 (123786534): gamma-aminobutyric acid receptor subunit alpha-3 [K05175]
GABRA6 (123788562): gamma-aminobutyric acid receptor subunit alpha-6 [K05175]
GABRA1 (123788631): gamma-aminobutyric acid receptor subunit alpha-1 [K05175]
GABRA5 (123790821): gamma-aminobutyric acid receptor subunit alpha-5 [K05175]
GABRA2 (123804037): gamma-aminobutyric acid receptor subunit alpha-2 isoform X1 [K05175]
GABRA4 (123804077): gamma-aminobutyric acid receptor subunit alpha-4 [K05175]
GABRB2 (123788560): gamma-aminobutyric acid receptor subunit beta-2 isoform X1 [K05181]
GABRB3 (123790822): gamma-aminobutyric acid receptor subunit beta-3 [K05181]
GABRD (123796119): gamma-aminobutyric acid receptor subunit delta isoform X1 [K05184]
GABRE (123787685): gamma-aminobutyric acid receptor subunit epsilon [K05185]
GABRG2 (123788563): gamma-aminobutyric acid receptor subunit gamma-2 isoform X1 [K05186]
GABRG3 (123790746): gamma-aminobutyric acid receptor subunit gamma-3 [K05186]
GABRG1 (123804041): gamma-aminobutyric acid receptor subunit gamma-1 [K05186]
GABRP (123788634): gamma-aminobutyric acid receptor subunit pi [K05189]
GABRR3 (123784331): LOW QUALITY PROTEIN: gamma-aminobutyric acid receptor subunit rho-3 [K05190]
GABRR2 (123798562): gamma-aminobutyric acid receptor subunit rho-2 [K05190]
GABRR1 (123798601): gamma-aminobutyric acid receptor subunit rho-1 isoform X1 [K05190]
GABRQ (123786529): gamma-aminobutyric acid receptor subunit theta [K05192]
GRIA1 (123788517): glutamate receptor 1 isoform X1 [K05197]
GRIA2 (123793191): glutamate receptor 2 [K05198]
GRIA3 (123797198): LOW QUALITY PROTEIN: glutamate receptor 3 [K05199]
GRIA4 (123792514): glutamate receptor 4 isoform X1 [K05200]
PLCB3 (123778465): 1-phosphatidylinositol 4,5-bisphosphate phosphodiesterase beta-3 [K05858; EC 3.1.4.11]
PLCB1 (123799710): 1-phosphatidylinositol 4,5-bisphosphate phosphodiesterase beta-1 isoform X1 [K05858; EC 3.1.4.11]
PLCB4 (123799736): 1-phosphatidylinositol 4,5-bisphosphate phosphodiesterase beta-4 [K05858; EC 3.1.4.11]
PLCB2 (123804253): 1-phosphatidylinositol 4,5-bisphosphate phosphodiesterase beta-2 isoform X1 [K05858; EC 3.1.4.11]
GNB3 (123781583): guanine nucleotide-binding protein G(I)/G(S)/G(T) subunit beta-3 [K07825]
GNG2 (123800611): guanine nucleotide-binding protein G(I)/G(S)/G(O) subunit gamma-2 [K07826]
ADCY1 (123789481): adenylate cyclase type 1 [K08041; EC 4.6.1.1]
ADCY2 (123791264): adenylate cyclase type 2 isoform X1 [K08042; EC 4.6.1.1]
ADCY3 (123799951): adenylate cyclase type 3 [K08043; EC 4.6.1.1]
ADCY4 (123795737): adenylate cyclase type 4 isoform X1 [K08044; EC 4.6.1.1]
ADCY5 (123802178): adenylate cyclase type 5 [K08045; EC 4.6.1.1]
ADCY6 (123794794): adenylate cyclase type 6 [K08046; EC 4.6.1.1]
ADCY7 (123798393): adenylate cyclase type 7 isoform X1 [K08047; EC 4.6.1.1]
ADCY8 (123801897): adenylate cyclase type 8 [K08048; EC 4.6.1.1]
ADCY9 (123783548): adenylate cyclase type 9 [K08049; EC 4.6.1.1]
NDUFB11 (123787627): NADH dehydrogenase [ubiquinone] 1 beta subcomplex subunit 11, mitochondrial [K11351]
NDUFA12 (123780731): NADH dehydrogenase [ubiquinone] 1 alpha subcomplex subunit 12 [K11352]
123803761: NADH dehydrogenase (ubiquinone) 1 alpha subcomplex subunit 12 [K11352]
NDUFA13 (123779949): NADH dehydrogenase [ubiquinone] 1 alpha subcomplex subunit 13 [K11353]
PTGS2 (123801412): prostaglandin G/H synthase 2 [K11987; EC 1.14.99.1]
SLC17A7 (123776299): vesicular glutamate transporter 1 [K12302]
SLC17A8 (123780870): vesicular glutamate transporter 3 isoform X1 [K12302]
SLC17A6 (123799537): vesicular glutamate transporter 2 [K12302]
ABHD6 (123798794): monoacylglycerol lipase ABHD6 [K13700; EC 3.1.1.23]
DAGLA (123785121): diacylglycerol lipase-alpha isoform X1 [K13806; EC 3.1.1.116]
DAGLB (123802588): diacylglycerol lipase-beta [K13806; EC 3.1.1.116]
NAPEPLD (123789373): N-acyl-phosphatidylethanolamine-hydrolyzing phospholipase D isoform X1 [K13985; EC 3.1.4.54]
SLC32A1 (123796917): vesicular inhibitory amino acid transporter [K15015]
RIMS1 (123796143): regulating synaptic membrane exocytosis protein 1 isoform X1 [K15291]
FAAH (123793738): fatty-acid amide hydrolase 1 [K15528; EC 3.5.1.99]
123793739: fatty-acid amide hydrolase 1 [K15528; EC 3.5.1.99]
PRKCB (123778823): protein kinase C beta type isoform X1 [K19662; EC 2.7.11.13]
PRKCG (123786995): protein kinase C gamma type [K19663; EC 2.7.11.13]

This pathway is Retrograde endocannabinoid signaling - Ursus americanus (American black bear).
KEGG pathway uar04723
Class: Organismal Systems > Nervous system
